Organism: Quercus lobata
Source: MapMan bin assignment (PLAZA 5.0)

Genes assigned to this bin (2):
- QL02p071976
- GATB

MapMan bin: Protein biosynthesis > aminoacyl-tRNA synthetase activities > glutamyl-tRNA-dependent amidotransferase complex > component GatB
Identifier: 17.2.8.2
Parent bin: Protein biosynthesis > aminoacyl-tRNA synthetase activities > glutamyl-tRNA-dependent amidotransferase complex
